Fructose and mannose metabolism in Oceanobacillus sp. 143
Subsystem of Oceanobacillus_SEED_model (itsamit/GCM), a genome-scale metabolic model of Oceanobacillus sp. 143. It holds 5 reactions and 8 genes.
The model file names no subsystems; reactions are grouped by the subsystem or pathway that their identifiers have in BiGG, VMH, KEGG or MetaCyc, so a group may be only a fragment of its pathway.

1. ATP:D-fructose-1-phosphate 6-phosphotransferase, EC 2.7.1.56
   ATP + D-fructose-1-phosphate ⇌ ADP + H+ + D-fructose-1,6-bisphosphate  (cytosol_0)
   Genes: (unknown gene and (fig|6666666.1000604.peg.1268 or fig|6666666.1000604.peg.1267)) or fig|6666666.1000604.peg.5569

2. ATP:6-deoxy-L-galactose 1-phosphotransferase, EC 2.7.1.52
   ATP + L-Fucose (cpd00751_c0) ⇌ ADP + H+ + L-Fucose (cpd01912_c0)  (cytosol_0)
   Genes: fig|6666666.1000604.peg.1268 or fig|6666666.1000604.peg.1267

3. D-Fructose 1-phosphate D-glyceraldehyde-3-phosphate-lyase, EC 4.1.2.13
   D-fructose-1-phosphate ⇌ Glycerone-phosphate + D-Glyceraldehyde  (cytosol_0)
   Genes: fig|6666666.1000604.peg.5817 or fig|6666666.1000604.peg.5521

4. ATP:D-glyceraldehyde 3-phosphotransferase, EC 2.7.1.28
   ATP + D-Glyceraldehyde ⇌ ADP + H+ + Glyceraldehyde3-phosphate  (cytosol_0)
   Genes: fig|6666666.1000604.peg.5033 or fig|6666666.1000604.peg.5032

5. D-Mannose 6-phosphate 1,6-phosphomutase, EC 5.4.2.8
   D-mannose-6-phosphate ⇌ D-Mannose1-phosphate  (cytosol_0)
   Genes: fig|6666666.1000604.peg.5884

Genes: fig|6666666.1000604.peg.5033, fig|6666666.1000604.peg.5032, fig|6666666.1000604.peg.1268, fig|6666666.1000604.peg.1267, fig|6666666.1000604.peg.5569, fig|6666666.1000604.peg.5817, fig|6666666.1000604.peg.5521, fig|6666666.1000604.peg.5884